Organism: Melanomma pulvis-pyrius CBS 109.77. Proteins placed by automatic annotation (unreviewed entries).

Sub-pathway: FMN from riboflavin (ATP route)
Step 1 of 1: riboflavin kinase (EC 2.7.1.26). Genes: K505DRAFT_330057 (A0A6A6WSK2)
  riboflavin + ATP = FMN + ADP + H(+) [RHEA:14357]

Pathway: FMN biosynthesis (cofactor biosynthesis) in Melanomma pulvis-pyrius CBS 109.77.
